A KEGG organism pathway
Organism: Borrelia tanukii (Prokaryotes > Bacteria > Spirochaetota > Borreliella)
Derived from the reference map by orthology, which does not show that the pathway is active here.
Only part of this genome's gene assignments is listed here.

## Reactions
- UDP-N-acetyl-alpha-D-glucosamine => UDP-N-acetyl-3-(1-carboxyvinyl)-D-glucosamine. Phosphoenolpyruvate + UDP-N-acetyl-alpha-D-glucosamine <=> UDP-N-acetyl-3-(1-carboxyvinyl)-D-glucosamine + Orthophosphate (R00660, EC 2.5.1.7). Catalysed by UDP-N-acetylglucosamine 1-carboxyvinyltransferase: murA (QIA26_02880).
- UDP-N-acetyl-3-(1-carboxyvinyl)-D-glucosamine => UDP-N-acetylmuramate. UDP-N-acetylmuramate + NAD+ <=> UDP-N-acetyl-3-(1-carboxyvinyl)-D-glucosamine + NADH + H+ (R03191, EC 1.3.1.98). Catalysed by UDP-N-acetylmuramate dehydrogenase: murB (QIA26_03495).
- UDP-N-acetyl-3-(1-carboxyvinyl)-D-glucosamine => UDP-N-acetylmuramate. UDP-N-acetylmuramate + NADP+ <=> UDP-N-acetyl-3-(1-carboxyvinyl)-D-glucosamine + NADPH + H+ (R03192, EC 1.3.1.98). Catalysed by UDP-N-acetylmuramate dehydrogenase: murB.
- D-Glucose 1-phosphate <=> UDP-glucose. UTP + D-Glucose 1-phosphate <=> Diphosphate + UDP-glucose (R00289, EC 2.7.7.9). Catalysed by UTP--glucose-1-phosphate uridylyltransferase: QIA26_00530, QIA26_01535.
- D-Fructose 6-phosphate <=> D-Mannose 6-phosphate. D-Mannose 6-phosphate <=> D-Fructose 6-phosphate (R00772, EC 5.3.1.8). Catalysed by mannose-6-phosphate isomerase: manA (QIA26_02515).
- D-Glucosamine 6-phosphate => D-Fructose 6-phosphate. D-Glucosamine 6-phosphate + H2O <=> D-Fructose 6-phosphate + Ammonia (R00765, EC 3.5.99.6). Catalysed by glucosamine-6-phosphate deaminase: nagB (QIA26_01250).
- N-Acetyl-D-glucosamine 6-phosphate => D-Glucosamine 6-phosphate. N-Acetyl-D-glucosamine 6-phosphate + H2O <=> D-Glucosamine 6-phosphate + Acetate (R02059, EC 3.5.1.25). Catalysed by N-acetylglucosamine-6-phosphate deacetylase: nagA (QIA26_01245).
- N-Acetyl-D-glucosamine => N-Acetyl-D-glucosamine 6-phosphate. Protein N(pi)-phospho-L-histidine + N-Acetyl-D-glucosamine <=> Protein histidine + N-Acetyl-D-glucosamine 6-phosphate (R05199, EC 2.7.1.193). Catalysed by sugar PTS system EIIA component: crr (QIA26_03295).
- N-Acetylmuramate => N-Acetylmuramic acid 6-phosphate. N-Acetylmuramate + Protein N(pi)-phospho-L-histidine <=> N-Acetylmuramic acid 6-phosphate + Protein histidine (R08559, EC 2.7.1.192). Catalysed by sugar PTS system EIIA component: crr.
- D-Glucose => alpha-D-Glucose 6-phosphate. Protein N(pi)-phospho-L-histidine + D-Glucose <=> Protein histidine + alpha-D-Glucose 6-phosphate (R02738, EC 2.7.1.199). Catalysed by sugar PTS system EIIA component: crr; maltose/glucose PTS system EIICB component: QIA26_03765.

Name of this pathway: Amino sugar and nucleotide sugar metabolism - Borrelia tanukii
KEGG pathway batn00520
Class: Metabolism > Glycan biosynthesis and metabolism
